A KEGG organism pathway
Organism: Corallococcus exiguus (Prokaryotes > Bacteria > Myxococcota > Corallococcus)
Genes are placed on KEGG's reference pathway by orthology. The organism may not use every step.

Reaction sequence 1
1) D-Fructose 6-phosphate <=> D-Mannose 6-phosphate. D-Mannose 6-phosphate <=> D-Fructose 6-phosphate (R00772, EC 5.3.1.8). Catalysed by mannose-6-phosphate isomerase: ACN6A2_40205.
2) D-Mannose 6-phosphate <=> D-Mannose 1-phosphate (R01818, EC 5.4.2.8). Catalysed by phosphomannomutase: ACN6A2_27245; phosphomannomutase / phosphoglucomutase: ACN6A2_22555.
3) D-Mannose 1-phosphate => GDP-mannose. GTP + D-Mannose 1-phosphate <=> Diphosphate + GDP-mannose (R00885, EC 2.7.7.13). Catalysed by mannose-1-phosphate guanylyltransferase: ACN6A2_27975; mannose-1-phosphate guanylyltransferase: ACN6A2_22545.

Reaction sequence 2
1) GDP-mannose => GDP-4-dehydro-6-deoxy-D-mannose. GDP-mannose <=> GDP-4-dehydro-6-deoxy-D-mannose + H2O (R00888, EC 4.2.1.47). Catalysed by GDPmannose 4,6-dehydratase: gmd (ACN6A2_05845).
2) GDP-4-dehydro-6-deoxy-D-mannose <=> GDP-6-deoxy-D-mannose. GDP-6-deoxy-D-mannose + NAD+ <=> GDP-4-dehydro-6-deoxy-D-mannose + NADH + H+ (R03397, EC 1.1.1.281). Catalysed by GDP-4-dehydro-6-deoxy-D-mannose reductase: ACN6A2_05850. Alternatively: GDP-6-deoxy-D-mannose + NADP+ <=> GDP-4-dehydro-6-deoxy-D-mannose + NADPH + H+ (R03399, EC 1.1.1.281). Catalysed by GDP-4-dehydro-6-deoxy-D-mannose reductase: ACN6A2_05850.

Further reactions
  D-Fructose => D-Fructose 6-phosphate. ATP + D-Fructose <=> ADP + D-Fructose 6-phosphate (R00760, EC 2.7.1.4). Catalysed by fructokinase: ACN6A2_33700.
  D-Fructose 6-phosphate => D-Fructose 1,6-bisphosphate. ATP + D-Fructose 6-phosphate <=> ADP + D-Fructose 1,6-bisphosphate (R00756, EC 2.7.1.11). Catalysed by ATP-dependent phosphofructokinase / diphosphate-dependent phosphofructokinase: ACN6A2_23070, ACN6A2_37300.
  D-Fructose 1,6-bisphosphate => D-Fructose 6-phosphate. D-Fructose 1,6-bisphosphate + H2O <=> D-Fructose 6-phosphate + Orthophosphate (R00762, EC 3.1.3.11). Catalysed by fructose-1,6-bisphosphatase II: glpX (ACN6A2_33895).
  D-Fructose 6-phosphate <=> D-Fructose 1,6-bisphosphate. Diphosphate + D-Fructose 6-phosphate <=> Orthophosphate + D-Fructose 1,6-bisphosphate (R00764, EC 2.7.1.90). Catalysed by ATP-dependent phosphofructokinase / diphosphate-dependent phosphofructokinase: ACN6A2_23070, ACN6A2_37300.
  D-Fructose 1,6-bisphosphate <=> D-Glyceraldehyde 3-phosphate. D-Fructose 1,6-bisphosphate <=> Glycerone phosphate + D-Glyceraldehyde 3-phosphate (R01068, EC 4.1.2.13). Catalysed by fructose-bisphosphate aldolase, class I: ACN6A2_34605; fructose-bisphosphate aldolase, class II: ACN6A2_00555; fructose-bisphosphate aldolase, class I: ACN6A2_38900.
  D-Glyceraldehyde 3-phosphate <=> Glycerone phosphate (R01015, EC 5.3.1.1). Catalysed by triosephosphate isomerase (TIM): tpiA (ACN6A2_32325).
  D-Fructose 1-phosphate <=> Glycerone phosphate + D-Glyceraldehyde (R02568, EC 4.1.2.13). Catalysed by fructose-bisphosphate aldolase, class I: ACN6A2_34605; fructose-bisphosphate aldolase, class II: ACN6A2_00555; fructose-bisphosphate aldolase, class I: ACN6A2_38900.
  D-Fructose 1-phosphate => D-Fructose 1,6-bisphosphate. ATP + D-Fructose 1-phosphate <=> ADP + D-Fructose 1,6-bisphosphate (R13203, EC 2.7.1.56). Catalysed by 1-phosphofructokinase: pfkB (ACN6A2_15750).
  D-Mannose => D-Mannose 6-phosphate. Protein N(pi)-phospho-L-histidine + D-Mannose <=> Protein histidine + D-Mannose 6-phosphate (R02630, EC 2.7.1.191). Catalysed by mannose PTS system EIIA component: ACN6A2_22390; mannose PTS system EIID component: ACN6A2_22405.
  1,4-beta-D-Mannan => D-Mannose. 1,4-beta-D-Mannan + (n-1) H2O <=> n D-Mannose (R01332, EC 3.2.1.78). Catalysed by mannan endo-1,4-beta-mannosidase: ACN6A2_24820.
  D-Allose 6-phosphate <=> D-Allulose 6-phosphate (R09030, EC 5.3.1.6). Catalysed by ribose 5-phosphate isomerase B: rpiB (ACN6A2_03550).

This pathway is Fructose and mannose metabolism - Corallococcus exiguus.
KEGG pathway cexi00051
Class: Metabolism > Carbohydrate metabolism

Modules complete in this genome
  GDP-Man biosynthesis, Fru-6P => GDP-Man (M01000)
  GDP-D-Rha biosynthesis, GDP-Man => GDP-D-Rha (M01018)
